MapMan bin: Cytoskeleton organisation > endoplasmic reticulum-cytoskeleton-plasma membrane interface > contact site protein (VAP27)
Species: Spirodela polyrhiza
Database: MapMan bin assignment (PLAZA 5.0)
Identifier: 20.7.1
Parent bin: Cytoskeleton organisation > endoplasmic reticulum-cytoskeleton-plasma membrane interface

Genes assigned to this bin (5):
- Spipo16G0012700
- Spipo1G0085500
- Spipo1G0081100
- Spipo3G0042400
- Spipo5G0050600
